Pathway: Arginine biosynthesis - Shewanella halotolerans
KEGG pathway shao00220
Organism: Shewanella halotolerans (Prokaryotes > Bacteria > other Gammaproteobacteria > Shewanella)
Derived from the reference map by orthology, which does not show that the pathway is active here.
Only part of this genome's gene assignments is listed here.
Class: Metabolism > Amino acid metabolism

Ornithine biosynthesis, glutamate => ornithine (module M00028, complete in this genome):
(1) L-Glutamate => N-Acetyl-L-glutamate. Acetyl-CoA + L-Glutamate <=> CoA + N-Acetyl-L-glutamate (R00259, EC 2.3.1.1). Catalysed by amino-acid N-acetyltransferase: argA (K0H81_18135).
(2) N-Acetyl-L-glutamate => N-Acetyl-L-glutamate 5-phosphate. ATP + N-Acetyl-L-glutamate <=> ADP + N-Acetyl-L-glutamate 5-phosphate (R02649, EC 2.7.2.8). Catalysed by acetylglutamate kinase: argB (K0H81_01070).
(3) N-Acetyl-L-glutamate 5-phosphate => N-Acetyl-L-glutamate 5-semialdehyde. N-Acetyl-L-glutamate 5-semialdehyde + Orthophosphate + NADP+ <=> N-Acetyl-L-glutamate 5-phosphate + NADPH + H+ (R03443, EC 1.2.1.38). Catalysed by N-acetyl-gamma-glutamyl-phosphate reductase: argC (K0H81_01065).
(4) N-Acetyl-L-glutamate 5-semialdehyde => N-Acetylornithine. N-Acetylornithine + 2-Oxoglutarate <=> N-Acetyl-L-glutamate 5-semialdehyde + L-Glutamate (R02283, EC 2.6.1.11). Catalysed by acetylornithine/N-succinyldiaminopimelate aminotransferase: K0H81_03015.
(5) N-Acetylornithine => L-Ornithine. N-Acetylornithine + H2O <=> Acetate + L-Ornithine (R00669, EC 3.5.1.16). Catalysed by acetylornithine deacetylase: argE (K0H81_01060).

Arginine biosynthesis, ornithine => arginine (module M00844, complete in this genome):
(1) Carbamoyl phosphate + L-Ornithine => L-Citrulline. Carbamoyl phosphate + L-Ornithine <=> Orthophosphate + L-Citrulline (R01398, EC 2.1.3.3). Catalysed by ornithine carbamoyltransferase: K0H81_01075.
(2) L-Citrulline + L-Aspartate => N-(L-Arginino)succinate. ATP + L-Citrulline + L-Aspartate <=> AMP + Diphosphate + N-(L-Arginino)succinate (R01954, EC 6.3.4.5). Catalysed by argininosuccinate synthase: K0H81_01080.
(3) N-(L-Arginino)succinate => L-Arginine + Fumarate. N-(L-Arginino)succinate <=> Fumarate + L-Arginine (R01086, EC 4.3.2.1). Catalysed by argininosuccinate lyase: argH (K0H81_01085).

Ornithine-ammonia cycle (module M00978, partly present):
(1) Ammonia => L-Glutamine. ATP + L-Glutamate + Ammonia <=> ADP + Orthophosphate + L-Glutamine (R00253, EC 6.3.1.2). Catalysed by glutamine synthetase: K0H81_15205, glnA (K0H81_18645).
(2) L-Glutamine => Carbamoyl phosphate. 2 ATP + L-Glutamine + HCO3- + H2O <=> 2 ADP + Orthophosphate + L-Glutamate + Carbamoyl phosphate (R00575, EC 6.3.5.5). Catalysed by carbamoyl-phosphate synthase large subunit: carB (K0H81_05435); carbamoyl-phosphate synthase small subunit: carA (K0H81_05430).
(3) Carbamoyl phosphate => L-Citrulline. Reaction R01398 (K0H81_01075), as in step 1 of module M00844.
(4) L-Citrulline => N-(L-Arginino)succinate. Reaction R01954 (K0H81_01080), as in step 2 of module M00844.
(5) N-(L-Arginino)succinate => L-Arginine. Reaction R01086 (argH), as in step 3 of module M00844.
(6) L-Arginine => CO2 + Ammonia. Reaction R13308.

Further reactions:
N-Acetyl-L-citrulline => L-Citrulline. N-Acetyl-L-citrulline + H2O <=> Acetate + L-Citrulline (R09107, EC 3.5.1.16). Catalysed by acetylornithine deacetylase: argE.
L-Glutamate <=> Ammonia. L-Glutamate + NAD+ + H2O <=> 2-Oxoglutarate + Ammonia + NADH + H+ (R00243, EC 1.4.1.2). Catalysed by glutamate dehydrogenase: K0H81_10750.
L-Glutamine => Ammonia. L-Glutamine + H2O <=> L-Glutamate + Ammonia (R00256, EC 3.5.1.2, 6.3.5.5). Catalysed by glutaminase: glsB (K0H81_14465); carbamoyl-phosphate synthase large subunit: carB; carbamoyl-phosphate synthase small subunit: carA.
2-Oxoglutarate => L-Glutamate. L-Alanine + 2-Oxoglutarate <=> Pyruvate + L-Glutamate (R00258, EC 2.6.1.2). Catalysed by alanine-synthesizing transaminase: K0H81_10165.
2-Oxoglutarate => L-Glutamate. L-Aspartate + 2-Oxoglutarate <=> Oxaloacetate + L-Glutamate (R00355, EC 2.6.1.1). Catalysed by aspartate aminotransferase: K0H81_09975.

Modules complete in this genome:
Ornithine biosynthesis, glutamate => ornithine (M00028)
Arginine biosynthesis, ornithine => arginine (M00844)
